Amino Acid Metabolism in Thioalkalivibrio paradoxus ARh 1
Subsystem of EMBL GEMs Thioalkalivibrio paradoxus ARh 1, a genome-scale metabolic model of Thioalkalivibrio paradoxus ARh 1. It holds 3 reactions and 3 genes.
The model file names no subsystems; reactions are grouped by the subsystem or pathway that their identifiers have in BiGG, VMH, KEGG or MetaCyc, so a group may be only a fragment of its pathway.

1. L-alanine dehydrogenase (ALAD_L), EC 1.4.1.1
   L-Alanine + H2O + NAD+ → H+ + NADH + Ammonium + Pyruvate  (cytosol)
   Genes: WP_006748425.1

2. Ornithine transacetylase (ORNTAC), EC 2.3.1.35
   N2-Acetyl-L-ornithine + L-Glutamate ⇌ N-Acetyl-L-glutamate + Ornithine  (cytosol)
   Genes: WP_006747201.1

3. Phosphoserine:homoserine phosphotransferase (STPT1)
   L-Homoserine + O-Phospho-L-serine → O-Phospho-L-homoserine + L-Serine  (cytosol)
   Genes: WP_006746875.1